# D-Amino acid metabolism - Xenorhabdus stockiae
KEGG pathway xsk00470
Organism: Xenorhabdus stockiae (Prokaryotes > Bacteria > Enterobacteria > Xenorhabdus)
The steps and any description are KEGG's general ones. This genome's genes are matched to them by orthology.
Only part of this genome's gene assignments is listed here.
Class: Metabolism > Metabolism of other amino acids

## Reactions
  L-Arginine <=> D-Arginine (R00567, EC 5.1.1.10). Catalysed by amino-acid racemase: alr (AB0856_000470).
  L-Glutamine <=> D-Glutamine (R00579, EC 5.1.1.10). Catalysed by amino-acid racemase: alr.
  D-Glutamine => D-Glutamate. D-Glutamine + H2O <=> D-Glutamate + Ammonia (R01579, EC 3.5.1.2). Catalysed by glutaminase: glsB (AB0856_003081).
  D-Glutamate => UDP-N-acetylmuramoyl-L-alanyl-D-glutamate. ATP + UDP-N-acetylmuramoyl-L-alanine + D-Glutamate <=> ADP + Orthophosphate + UDP-N-acetylmuramoyl-L-alanyl-D-glutamate (R02783, EC 6.3.2.9). Catalysed by UDP-N-acetylmuramoylalanine--D-glutamate ligase: murD (AB0856_003172).
  L-Glutamate <=> D-Glutamate (R00260, EC 5.1.1.3). Catalysed by glutamate racemase: murI (AB0856_003842).
  L-Serine <=> D-Serine (R00589, EC 5.1.1.10). Catalysed by amino-acid racemase: alr.
  L-Ornithine <=> D-Ornithine (R00672, EC 5.1.1.10). Catalysed by amino-acid racemase: alr.
  L-Cysteine <=> D-Cysteine (R00903, EC 5.1.1.10). Catalysed by amino-acid racemase: alr.
  LL-2,6-Diaminoheptanedioate <=> meso-2,6-Diaminoheptanedioate (R02735, EC 5.1.1.7). Catalysed by diaminopimelate epimerase: dapF (AB0856_003738).
  L-Lysine <=> D-Lysine (R00460, EC 5.1.1.10). Catalysed by amino-acid racemase: alr.
